Phenylalanine, tyrosine and tryptophan biosynthesis in Lelliottia amnigena
Subsystem of Lelliottia_amnigena_S37_bc37_testmultiplegenomes (TheMEMOLab/SalmonMicrobialGenomeAtlas_SMGA), a genome-scale metabolic model of Lelliottia amnigena. It holds 21 reactions and 34 genes.
The model file names no subsystems; reactions are grouped by the subsystem or pathway that their identifiers have in BiGG, VMH, KEGG or MetaCyc, so a group may be only a fragment of its pathway.

1. L arogenate NAD plus oxidoreductase (R_rxn00525), EC 1.3.1.43, 1.3.1.79
   NAD+ + L-Arogenate → CO2 + NADH + L-Tyrosine  (cytosol)
   Genes: Lelliottia_amnigena_S37_bc37__testmultiplegenomes.RAST.CDS.5403 or Lelliottia_amnigena_S37_bc37__testmultiplegenomes.RAST.CDS.5404

2. Phosphoenolpyruvate D erythrose 4 phosphate C 1 carboxyvinyltransferase phosphate hydrolysing 2 carboxy 2 oxoethyl forming (R_rxn01332), EC 2.5.1.54, 4.1.2.15
   H2O + Phosphoenolpyruvate + D-Erythrose 4-phosphate → Phosphate + 2-Dehydro-3-deoxy-D-arabino-heptonate 7-phosphate  (cytosol)
   Genes: Lelliottia_amnigena_S37_bc37__testmultiplegenomes.RAST.CDS.3013 or Lelliottia_amnigena_S37_bc37__testmultiplegenomes.RAST.CDS.5406 or Lelliottia_amnigena_S37_bc37__testmultiplegenomes.RAST.CDS.3012 or Lelliottia_amnigena_S37_bc37__testmultiplegenomes.RAST.CDS.6301 or Lelliottia_amnigena_S37_bc37__testmultiplegenomes.RAST.CDS.6300 or Lelliottia_amnigena_S37_bc37__testmultiplegenomes.RAST.CDS.5405

3. 2 Dehydro 3 deoxy D arabino heptonate 7 phosphate phosphate lyase cyclyzing (R_rxn02212), EC 4.2.3.4
   2-Dehydro-3-deoxy-D-arabino-heptonate 7-phosphate → Phosphate + 3-Dehydroquinate  (cytosol)
   Genes: Lelliottia_amnigena_S37_bc37__testmultiplegenomes.RAST.CDS.2299 or Lelliottia_amnigena_S37_bc37__testmultiplegenomes.RAST.CDS.2298

4. 3 Dehydroquinate hydro lyase (R_rxn02213), EC 4.2.1.10
   3-Dehydroquinate → H2O + 3-Dehydroshikimate  (cytosol)
   Genes: Lelliottia_amnigena_S37_bc37__testmultiplegenomes.RAST.CDS.2462

5. Shikimate NADP plus 3 oxidoreductase (R_rxn01740), EC 1.1.1.25, 1.1.1.282
   NADP+ + Shikimate ⇌ H+ + NADPH + 3-Dehydroshikimate  (cytosol)
   Genes: Lelliottia_amnigena_S37_bc37__testmultiplegenomes.RAST.CDS.2426

6. Shikimate pyrroloquinoline quinone 3 oxidoreductase (R_rxn01742), EC 1.1.5.8, 1.1.99.25
   Pyrroloquinoline-quinone + Shikimate ⇌ Reduced pyrroloquinoline-quinone + 3-Dehydroshikimate  (cytosol)
   Genes: Lelliottia_amnigena_S37_bc37__testmultiplegenomes.RAST.CDS.3481 or Lelliottia_amnigena_S37_bc37__testmultiplegenomes.RAST.CDS.3483 or Lelliottia_amnigena_S37_bc37__testmultiplegenomes.RAST.CDS.3482

7. Quinate pyrroloquinoline quinone 3 oxidoreductase (R_rxn01364), EC 1.1.5.8, 1.1.99.25
   Pyrroloquinoline-quinone + quint → 3-Dehydroquinate + Reduced pyrroloquinoline-quinone  (cytosol)
   Genes: Lelliottia_amnigena_S37_bc37__testmultiplegenomes.RAST.CDS.3483 or Lelliottia_amnigena_S37_bc37__testmultiplegenomes.RAST.CDS.3481 or Lelliottia_amnigena_S37_bc37__testmultiplegenomes.RAST.CDS.3482

8. ATP shikimate 3 phosphotransferase (R_rxn01739), EC 2.7.1.71
   ATP + Shikimate → H+ + ADP + Shikimate 5-phosphate  (cytosol)
   Genes: Lelliottia_amnigena_S37_bc37__testmultiplegenomes.RAST.CDS.425 or (Lelliottia_amnigena_S37_bc37__testmultiplegenomes.RAST.CDS.2296 or Lelliottia_amnigena_S37_bc37__testmultiplegenomes.RAST.CDS.2297)

9. Phosphoenolpyruvate 3 phosphoshikimate 5 O 1 carboxyvinyl transferase (R_rxn02476), EC 2.5.1.19
   Phosphoenolpyruvate + Shikimate 5-phosphate ⇌ Phosphate + 5-O-(1-Carboxyvinyl)-3-phosphoshikimate  (cytosol)
   Genes: (Lelliottia_amnigena_S37_bc37__testmultiplegenomes.RAST.CDS.5404 or Lelliottia_amnigena_S37_bc37__testmultiplegenomes.RAST.CDS.5403) or Lelliottia_amnigena_S37_bc37__testmultiplegenomes.RAST.CDS.6554

10. 5 O 1 Carboxyvinyl 3 phosphoshikimate phosphate lyase chorismate forming (R_rxn01255), EC 4.2.3.5
   5-O-(1-Carboxyvinyl)-3-phosphoshikimate → Phosphate + Chorismate  (cytosol)
   Genes: Lelliottia_amnigena_S37_bc37__testmultiplegenomes.RAST.CDS.5118 or Lelliottia_amnigena_S37_bc37__testmultiplegenomes.RAST.CDS.5117

11. chorismate pyruvate lyase amino accepting anthranilate forming (R_rxn00726), EC 4.1.3.27
   Ammonium + Chorismate → H2O + H+ + Pyruvate + Anthranilate  (cytosol)
   Genes: (Lelliottia_amnigena_S37_bc37__testmultiplegenomes.RAST.CDS.4052 or Lelliottia_amnigena_S37_bc37__testmultiplegenomes.RAST.CDS.4051) and (Lelliottia_amnigena_S37_bc37__testmultiplegenomes.RAST.CDS.4049 or Lelliottia_amnigena_S37_bc37__testmultiplegenomes.RAST.CDS.4050)

12. N 5 Phospho D ribosylanthranilate pyrophosphate phosphoribosyl transferase (R_rxn00791), EC 2.4.2.18
   5-Phospho-alpha-D-ribose 1-diphosphate + Anthranilate → H+ + Diphosphate + N-(5-Phospho-D-ribosyl)anthranilate  (cytosol)
   Genes: Lelliottia_amnigena_S37_bc37__testmultiplegenomes.RAST.CDS.4051 or Lelliottia_amnigena_S37_bc37__testmultiplegenomes.RAST.CDS.4052

13. N 5 Phospho beta D ribosylanthranilate ketol isomerase (R_rxn02508), EC 5.3.1.24
   N-(5-Phospho-D-ribosyl)anthranilate ⇌ 1-(2-Carboxyphenylamino)-1-deoxy-D-ribulose 5-phosphate  (cytosol)
   Genes: Lelliottia_amnigena_S37_bc37__testmultiplegenomes.RAST.CDS.4053 or Lelliottia_amnigena_S37_bc37__testmultiplegenomes.RAST.CDS.4054 or Lelliottia_amnigena_S37_bc37__testmultiplegenomes.RAST.CDS.4055

14. 1 2 Carboxyphenylamino 1 deoxy D ribulose 5 phosphate carboxy lyasecyclizing (R_rxn02507), EC 4.1.1.48
   H+ + 1-(2-Carboxyphenylamino)-1-deoxy-D-ribulose 5-phosphate → H2O + CO2 + C'-(3-Indolyl)-glycerol 3-phosphate  (cytosol)
   Genes: Lelliottia_amnigena_S37_bc37__testmultiplegenomes.RAST.CDS.4053 or Lelliottia_amnigena_S37_bc37__testmultiplegenomes.RAST.CDS.4054 or Lelliottia_amnigena_S37_bc37__testmultiplegenomes.RAST.CDS.4055

15. 1S 2R 1 C indol 3 ylglycerol 3 phosphate D glyceraldehyde 3 phosphate lyase (R_rxn01682), EC 4.1.2.8, 4.2.1.20
   C'-(3-Indolyl)-glycerol 3-phosphate ⇌ Indole + Glyceraldehyde 3-phosphate  (cytosol)
   Genes: (Lelliottia_amnigena_S37_bc37__testmultiplegenomes.RAST.CDS.4057 or Lelliottia_amnigena_S37_bc37__testmultiplegenomes.RAST.CDS.4056 or Lelliottia_amnigena_S37_bc37__testmultiplegenomes.RAST.CDS.4058) and (Lelliottia_amnigena_S37_bc37__testmultiplegenomes.RAST.CDS.4060 or Lelliottia_amnigena_S37_bc37__testmultiplegenomes.RAST.CDS.4059)

16. L serine hydro lyase adding indole L tryptophan forming (R_rxn00474), EC 4.2.1.122, 4.2.1.20
   L-Serine + Indole → H2O + L-Tryptophan  (cytosol)
   Genes: (Lelliottia_amnigena_S37_bc37__testmultiplegenomes.RAST.CDS.4058 or Lelliottia_amnigena_S37_bc37__testmultiplegenomes.RAST.CDS.4056 or Lelliottia_amnigena_S37_bc37__testmultiplegenomes.RAST.CDS.4057) and (Lelliottia_amnigena_S37_bc37__testmultiplegenomes.RAST.CDS.4060 or Lelliottia_amnigena_S37_bc37__testmultiplegenomes.RAST.CDS.4059)

17. Chorismate pyruvate lyase amino accepting (R_rxn00727), EC 4.1.3.27
   L-Glutamine + Chorismate → H+ + Pyruvate + L-Glutamate + Anthranilate  (cytosol)
   Genes: (Lelliottia_amnigena_S37_bc37__testmultiplegenomes.RAST.CDS.4049 or Lelliottia_amnigena_S37_bc37__testmultiplegenomes.RAST.CDS.4050) and (Lelliottia_amnigena_S37_bc37__testmultiplegenomes.RAST.CDS.4051 or Lelliottia_amnigena_S37_bc37__testmultiplegenomes.RAST.CDS.4052)

18. Chorismate pyruvatemutase (R_rxn01256), EC 5.4.99.5
   Chorismate → Prephenate  (cytosol)
   Genes: (Lelliottia_amnigena_S37_bc37__testmultiplegenomes.RAST.CDS.5404 or Lelliottia_amnigena_S37_bc37__testmultiplegenomes.RAST.CDS.5403 or Lelliottia_amnigena_S37_bc37__testmultiplegenomes.RAST.CDS.5401) or Lelliottia_amnigena_S37_bc37__testmultiplegenomes.RAST.CDS.5401

19. prephenate hydro lyase decarboxylating phenylpyruvate forming (R_rxn01000), EC 4.2.1.51, 4.2.1.91
   H+ + Prephenate → H2O + CO2 + Phenylpyruvate  (cytosol)
   Genes: (Lelliottia_amnigena_S37_bc37__testmultiplegenomes.RAST.CDS.5403 or Lelliottia_amnigena_S37_bc37__testmultiplegenomes.RAST.CDS.5404 or Lelliottia_amnigena_S37_bc37__testmultiplegenomes.RAST.CDS.5401) or Lelliottia_amnigena_S37_bc37__testmultiplegenomes.RAST.CDS.5401

20. Prephenate NAD plus oxidoreductasedecarboxylating (R_rxn01268), EC 1.3.1.12
   NAD+ + Prephenate → CO2 + NADH + 3-(4-Hydroxyphenyl)pyruvate  (cytosol)
   Genes: (Lelliottia_amnigena_S37_bc37__testmultiplegenomes.RAST.CDS.5403 or Lelliottia_amnigena_S37_bc37__testmultiplegenomes.RAST.CDS.5404) or Lelliottia_amnigena_S37_bc37__testmultiplegenomes.RAST.CDS.6554

21. Prephenate NADP plus oxidoreductasedecarboxylating (R_rxn01269), EC 1.3.1.13
   NADP+ + Prephenate → CO2 + NADPH + 3-(4-Hydroxyphenyl)pyruvate  (cytosol)
   Genes: Lelliottia_amnigena_S37_bc37__testmultiplegenomes.RAST.CDS.5404 or Lelliottia_amnigena_S37_bc37__testmultiplegenomes.RAST.CDS.5403